Organism: Sorghum bicolor
Source: MapMan bin assignment (PLAZA 5.0)

Genes assigned to this bin (29):
- LOC8063109 (ABC transporter B family member 11)
- LOC8073890 (ABC transporter B family member 2)
- LOC8058734 (ABC transporter B family member 15)
- LOC8079561 (ABC transporter B family member 19)
- LOC8054828 (ABC transporter B family member 1)
- LOC8074144 (ABC transporter B family member 20)
- LOC8082827 (ABC transporter B family member 25, mitochondrial)
- Sobic.004G073300
- LOC8086226 (ABC transporter B family member 25)
- LOC8079444 (putative multidrug resistance protein)
- LOC8065998 (ABC transporter B family member 19)
- LOC8081469 (ABC transporter B family member 20)
- LOC110434016 (ABC transporter B family member 26, chloroplastic-like)
- LOC8071289 (ABC transporter B family member 4)
- LOC8063062 (putative multidrug resistance protein)
- LOC8059205 (putative ABC transporter B family member 8)
- LOC8060300 (ABC transporter B family member 21)
- LOC8068061 (ABC transporter B family member 4)
- LOC8079442 (putative multidrug resistance protein)
- LOC8075436 (ABC transporter B family member 11)
- LOC8079443 (putative multidrug resistance protein)
- Sobic.009G218450
- LOC8062058 (ABC transporter B family member 9)
- LOC110432523 (ABC transporter B family member 28)
- LOC8057468 (ABC transporter B family member 19)
- LOC8067842 (ABC transporter B family member 14)
- LOC8155297 (ABC transporter B family member 29, chloroplastic)
- LOC8068059 (ABC transporter B family member 9)
- LOC8076583 (ABC transporter B family member 14)

MapMan bin: Solute transport > primary active transport > ABC superfamily > ABC1 family > subfamily ABCB transporter
Identifier: 24.1.3.1.1
Parent bin: Solute transport > primary active transport > ABC superfamily > ABC1 family
